Organism: Penicillium decumbens. Proteins placed by automatic annotation (unreviewed entries).

Sub-pathway: precorrin-2 from uroporphyrinogen III
Step 1 of 1: uroporphyrinogen-III C-methyltransferase (EC 2.1.1.107); precorrin-2 dehydrogenase (EC 1.3.1.76). Genes: PENDEC_c003G02676 (A0A1V6PIJ8)
  uroporphyrinogen III + 2 S-adenosyl-L-methionine = precorrin-2 + 2 S-adenosyl-L-homocysteine + H(+) [RHEA:32459]
  precorrin-2 + NAD(+) = sirohydrochlorin + NADH + 2 H(+) [RHEA:15613]

Sub-pathway: sirohydrochlorin from precorrin-2
Step 1 of 1: precorrin-2 dehydrogenase (EC 1.3.1.76). Genes: PENDEC_c023G03302 (A0A1V6P0H3)
  precorrin-2 + NAD(+) = sirohydrochlorin + NADH + 2 H(+) [RHEA:15613]

Pathway: siroheme biosynthesis (porphyrin-containing compound metabolism) in Penicillium decumbens.
